A KEGG organism pathway
Organism: Halorubrum ezzemoulense (Prokaryotes > Archaea > Methanobacteriota > Halorubrum)
Genes are placed on KEGG's reference pathway by orthology. The organism may not use every step.

[Reaction sequence 1 (genes listed for only part of it)]
(1) Acetyl-CoA + Oxaloacetate <=> Citrate. Citrate + CoA <=> Acetyl-CoA + H2O + Oxaloacetate (R00351, EC 2.3.3.1, 2.3.3.5). Catalysed by citrate synthase: EO776_04755.
(2) Citrate <=> Isocitrate. Citrate <=> cis-Aconitate + H2O (R01325, EC 4.2.1.3). Catalysed by aconitate hydratase: EO776_00570. Then: Isocitrate <=> cis-Aconitate + H2O (R01900, EC 4.2.1.3). Catalysed by aconitate hydratase: EO776_00570. Alternatively: Citrate <=> Isocitrate (R01324, EC 4.2.1.3). Catalysed by aconitate hydratase: EO776_00570.
(3) Isocitrate => 2-Oxoglutarate. Isocitrate + NADP+ <=> Oxalosuccinate + NADPH + H+ (R01899, EC 1.1.1.42). Catalysed by isocitrate dehydrogenase: icd (EO776_12950). Then: Oxalosuccinate <=> 2-Oxoglutarate + CO2 (R00268, EC 1.1.1.42). Catalysed by isocitrate dehydrogenase: icd. Alternatively: Isocitrate + NADP+ <=> 2-Oxoglutarate + CO2 + NADPH + H+ (R00267, EC 1.1.1.42). Catalysed by isocitrate dehydrogenase: icd.
(4) 2-Oxoglutarate + Enzyme N6-(lipoyl)lysine => [Dihydrolipoyllysine-residue succinyltransferase] S-succinyldihydrolipoyllysine. Reaction R00621 then R03316 or R01700. No gene is listed for this step.
(5) [Dihydrolipoyllysine-residue succinyltransferase] S-succinyldihydrolipoyllysine <=> Succinyl-CoA + Enzyme N6-(dihydrolipoyl)lysine. Reaction R02570. No gene is listed for this step.
(6) Enzyme N6-(dihydrolipoyl)lysine <=> Enzyme N6-(lipoyl)lysine. Enzyme N6-(dihydrolipoyl)lysine + NAD+ <=> Enzyme N6-(lipoyl)lysine + NADH + H+ (R07618, EC 1.8.1.4). Catalysed by dihydrolipoyl dehydrogenase: lpdA (EO776_00700).
- Alternative to steps 4-5: 2-Oxoglutarate <=> Succinyl-CoA. 2 Reduced ferredoxin + Succinyl-CoA + CO2 + 2 H+ <=> 2 Oxidized ferredoxin + 2-Oxoglutarate + CoA (R01197, EC 1.2.7.11, 1.2.7.3). Catalysed by 2-oxoglutarate/2-oxoacid ferredoxin oxidoreductase subunit alpha: EO776_04770; 2-oxoglutarate/2-oxoacid ferredoxin oxidoreductase subunit beta: EO776_16670, EO776_04765.
(7) Succinyl-CoA <=> Succinate. ATP + Succinate + CoA <=> ADP + Orthophosphate + Succinyl-CoA (R00405, EC 6.2.1.5). Catalysed by succinyl-CoA synthetase alpha subunit: sucD (EO776_08165); succinyl-CoA synthetase beta subunit: EO776_08170.
(8) Succinate <=> Fumarate. Quinone + Succinate <=> Hydroquinone + Fumarate (R02164, EC 1.3.5.1). Catalysed by succinate dehydrogenase flavoprotein subunit: EO776_15200, EO776_12065; succinate dehydrogenase iron-sulfur subunit: EO776_12070; succinate dehydrogenase cytochrome b subunit: sdhC (EO776_12080); succinate dehydrogenase membrane anchor subunit: EO776_12075.
(9) Fumarate <=> (S)-Malate. (S)-Malate <=> Fumarate + H2O (R01082, EC 4.2.1.2). Catalysed by fumarate hydratase, class II: EO776_08180.
(10) (S)-Malate <=> Oxaloacetate. (S)-Malate + NAD+ <=> Oxaloacetate + NADH + H+ (R00342, EC 1.1.1.37). Catalysed by malate dehydrogenase: EO776_15360.

[Reaction sequence 2]
(1) Pyruvate + Thiamin diphosphate => 2-(alpha-Hydroxyethyl)thiamine diphosphate. Pyruvate + Thiamin diphosphate <=> 2-(alpha-Hydroxyethyl)thiamine diphosphate + CO2 (R00014, EC 1.2.4.1). Catalysed by pyruvate dehydrogenase E1 component subunit alpha: EO776_05115, pdhA (EO776_00685); pyruvate dehydrogenase E1 component subunit beta: EO776_00690.
(2) 2-(alpha-Hydroxyethyl)thiamine diphosphate + Enzyme N6-(lipoyl)lysine <=> [Dihydrolipoyllysine-residue acetyltransferase] S-acetyldihydrolipoyllysine + Thiamin diphosphate (R03270, EC 1.2.4.1). Catalysed by pyruvate dehydrogenase E1 component subunit alpha: EO776_05115, pdhA; pyruvate dehydrogenase E1 component subunit beta: EO776_00690.
(3) [Dihydrolipoyllysine-residue acetyltransferase] S-acetyldihydrolipoyllysine <=> Acetyl-CoA + Enzyme N6-(dihydrolipoyl)lysine. Acetyl-CoA + Enzyme N6-(dihydrolipoyl)lysine <=> CoA + [Dihydrolipoyllysine-residue acetyltransferase] S-acetyldihydrolipoyllysine (R02569, EC 2.3.1.12). Catalysed by pyruvate dehydrogenase E2 component (dihydrolipoyllysine-residue acetyltransferase): EO776_00695.
- Alternative to steps 1-3: Pyruvate => Acetyl-CoA. Pyruvate + CoA + NAD+ <=> Acetyl-CoA + CO2 + NADH + H+ (R00209, EC 1.2.1.104). Catalysed by pyruvate dehydrogenase E1 component subunit alpha: EO776_05115, pdhA; pyruvate dehydrogenase E1 component subunit beta: EO776_00690; dihydrolipoyl dehydrogenase: lpdA; pyruvate dehydrogenase E2 component (dihydrolipoyllysine-residue acetyltransferase): EO776_00695. Alternatively: 2 Reduced ferredoxin + Acetyl-CoA + CO2 + 2 H+ <=> 2 Oxidized ferredoxin + Pyruvate + CoA (R01196, EC 1.2.7.1, 1.2.7.11). Catalysed by pyruvate ferredoxin oxidoreductase alpha subunit: EO776_04895; pyruvate ferredoxin oxidoreductase beta subunit: EO776_04890; 2-oxoglutarate/2-oxoacid ferredoxin oxidoreductase subunit alpha: EO776_04770; 2-oxoglutarate/2-oxoacid ferredoxin oxidoreductase subunit beta: EO776_16670, EO776_04765.
(4) Enzyme N6-(dihydrolipoyl)lysine <=> Enzyme N6-(lipoyl)lysine. Reaction R07618 (lpdA), as in step 6 of reaction sequence 1.

[Compounds on the reference map, across all species]
Pyruvate; Acetyl-CoA; 2-Oxoglutarate; Oxaloacetate; Succinate; Thiamin diphosphate; Phosphoenolpyruvate; Succinyl-CoA; Fumarate; (S)-Malate; Citrate; Isocitrate; cis-Aconitate; 2-(alpha-Hydroxyethyl)thiamine diphosphate; Oxalosuccinate; 3-Carboxy-1-hydroxypropyl-ThPP; Enzyme N6-(lipoyl)lysine; Enzyme N6-(dihydrolipoyl)lysine; [Dihydrolipoyllysine-residue succinyltransferase] S-succinyldihydrolipoyllysine; [Dihydrolipoyllysine-residue acetyltransferase] S-acetyldihydrolipoyllysine

Name of this pathway: Citrate cycle (TCA cycle) - Halorubrum ezzemoulense
KEGG pathway hezz00020
Class: Metabolism > Carbohydrate metabolism

The citrate cycle (TCA cycle, Krebs cycle) is an important aerobic pathway for the final steps of the oxidation of carbohydrates and fatty acids. The cycle starts with acetyl-CoA, the activated form of acetate, derived from glycolysis and pyruvate oxidation for carbohydrates and from beta oxidation of fatty acids. The two-carbon acetyl group in acetyl-CoA is transferred to the four-carbon compound of oxaloacetate to form the six-carbon compound of citrate. In a series of reactions two carbons in citrate are oxidized to CO2 and the reaction pathway supplies NADH for use in the oxidative phosphorylation and other metabolic processes. The pathway also supplies important precursor metabolites including 2-oxoglutarate. At the end of the cycle the remaining four-carbon part is transformed back to oxaloacetate. According to the genome sequence data, many organisms seem to lack genes for the full cycle, but contain genes for specific segments.

[Modules complete in this genome]
- Citrate cycle, first carbon oxidation, oxaloacetate => 2-oxoglutarate (M00010)
- Citrate cycle, second carbon oxidation, 2-oxoglutarate => oxaloacetate (M00011)
- Citrate cycle (TCA cycle, Krebs cycle) (M00009)
- Pyruvate oxidation, pyruvate => acetyl-CoA (M00307)

[Related pathways]
- Glycolysis / Gluconeogenesis; Ascorbate and aldarate metabolism; Fatty acid biosynthesis; Fatty acid degradation; Oxidative phosphorylation; Arginine biosynthesis; Alanine, aspartate and glutamate metabolism; Valine, leucine and isoleucine degradation; Tyrosine metabolism; D-Amino acid metabolism; Glyoxylate and dicarboxylate metabolism
